Degradation of AXIN

Organism: Gallus gallus
Source: Reactome R-GGA-4641257; GO: positive regulation of canonical Wnt signaling pathway (GO:0090263)

Inferred computationally, by protein orthology, from the curated human pathway; names of forms and residue numbers follow that pathway's proteins.

Part of: TCF dependent signaling in response to WNT

PMID: 22363759, 21799911, 14551908, 20858899, 21478859

Steps in order:

(1) Tankyrase binds AXIN
Equation: AXIN + TNKS1/2 => AXIN:TNKS
Takes place in: cytosol
Where:
  AXIN = any of AXIN1, AXIN2
  TNKS1/2 = any of TNKS2, TNKS
  AXIN:TNKS = complex of AXIN, TNKS1/2
PMID: 19125156, 19759537, 22440753
Followed by: step 2

(2) Tankyrase ADP-ribosylates AXIN
Equation: NAD + AXIN:TNKS => NAM + RibC-AXIN:TNKS
Takes place in: cytosol
Catalyst: AXIN:TNKS, NAD+ poly-ADP-ribosyltransferase activity (active unit: TNKS1/2) (EC 2.4.2.30)
Where:
  NAM = nicotinamide
  RibC-AXIN:TNKS = complex of RibC-AXIN, TNKS1/2
  RibC-AXIN = any of RibC-AXIN1, RibC-AXIN2
  RibC-AXIN1: with adenosine diphosphoribosyl (ADP-ribosyl) modified residue
  RibC-AXIN2: with adenosine diphosphoribosyl (ADP-ribosyl) modified residue
PMID: 21799911, 16884355, 23144924, 22440753, 19759537, 21478859
Followed by: step 3

(3) RNF146 binds RibC-AXIN:TNKS complex
Equation: RNF146 + RibC-AXIN:TNKS => RibC-AXIN:TNKS:RNF146
Takes place in: cytosol
Where:
  RibC-AXIN:TNKS:RNF146 = complex of RNF146, RibC-AXIN:TNKS
PMID: 21799911, 21478859
Followed by: step 4

(4) RNF146 ubiquitinates ADP-ribosylated AXIN
Equation: ubiquitin + RibC-AXIN:TNKS:RNF146 => Ub-RibC-AXIN:TNKS:RNF146
Takes place in: cytosol
Catalyst: RibC-AXIN:TNKS:RNF146, ubiquitin protein ligase activity (active unit: RNF146) (EC 2.3.2.-)
Where:
  ubiquitin = any of UBA52(1-76), ubiquitin (RPS27A), RPS27A(1-76)
  Ub-RibC-AXIN:TNKS:RNF146 = complex of RNF146, Ub-RibC-AXIN, TNKS1/2
  Ub-RibC-AXIN = any of phospho-AXIN1 {adenosine diphosphoribosyl (ADP-ribosyl) modified residue, ubiquitinylated lysine}, phospho-AXIN2
  phospho-AXIN2: with adenosine diphosphoribosyl (ADP-ribosyl) modified residue, ubiquitinylated lysine
PMID: 21799911, 21478859
Followed by: step 5
Leads on, in another pathway, to: USP34 deubiquitinates AXIN1,AXIN2 (in TCF dependent signaling in response to WNT)

(5) Ub-RibC-AXIN is degraded by the proteasome
Equation: Ub-RibC-AXIN:TNKS:RNF146 => RNF146 + ubiquitin + TNKS1/2
Takes place in: cytosol
Catalyst: 26S proteasome, endopeptidase activity
Where:
  26S proteasome = complex of 19S regulatory particle, 20S core particle
  19S regulatory particle = complex of 19S RP base, 19S RP lid
  19S RP base = complex of PSMC4:PSMC5, PSMC3:PSMC6, PSMD1, PSMC2:PSMC1:PSMD2, ADRM1
  PSMC4:PSMC5 = complex of Ghost homologue of PSMC4, PSMC5
  PSMC3:PSMC6 = complex of PSMC3, PSMC6
  PSMC2:PSMC1:PSMD2 = complex of PSMC2:PSMC1, PSMD2
  PSMC2:PSMC1 = complex of PSMC2 (RCJMB04_2j13), PSMC1
  19S RP lid = complex of 19S RP lid particle 2, PSMD8
  19S RP lid particle 2 = complex of 19S RP Lid Module 1, 19S RP lid particle 3
  19S RP Lid Module 1 = complex of PSMD7:PSMD12:PSMD13:PSMD14, PSMD11
  PSMD7:PSMD12:PSMD13:PSMD14 = complex of PSMD7, PSMD12, PSMD13, PSMD14
  19S RP lid particle 3 = complex of PSMD3, Ghost homologue of SEM1, PSMD6
  20S core particle = complex of 2 20S CP outer ring, 2 20S CP inner ring
  20S CP outer ring = complex of PSMA7, PSMA2, PSMA3 (RCJMB04_6b22), PSMA6, PSMA5, PSMA1, Ghost homologue of PSMA4
  20S CP inner ring = complex of Ghost homologue of PSMB3, PSMB1, cpsmb7, Ghost homologue of PSMB6, Ghost homologue of PSMB5, Ghost homologue of PSMB2, PSMB4
PMID: 21799911, 19759537, 21478859

(6) SMURF2 binds AXIN
Equation: SMURF2 + AXIN => AXIN:SMURF2
Takes place in: cytosol
Where:
  AXIN:SMURF2 = complex of SMURF2, AXIN
PMID: 20858899
Followed by: step 7

(7) AXIN is ubiquitinated by SMURF2
Equation: ubiquitin + AXIN:SMURF2 => ub-AXIN:SMURF2
Takes place in: cytosol
Catalyst: AXIN:SMURF2, ubiquitin protein ligase activity (active unit: SMURF2) (EC 2.3.2.-)
Where:
  ub-AXIN:SMURF2 = complex of ub-AXIN, SMURF2
  ub-AXIN = any of ub-AXIN1, ub-AXIN2
  ub-AXIN1: with ubiquitinylated lysine at 505
  ub-AXIN2: with ubiquitinylated lysine at 505
PMID: 20858899
Followed by: step 8

(8) Ubiquitinated AXIN is degraded by the proteasome
Equation: ub-AXIN:SMURF2 => ubiquitin + SMURF2
Takes place in: cytosol
Catalyst: 26S proteasome, endopeptidase activity
PMID: 20858899

Participating genes (33): ADRM1, AXIN1, AXIN2, PSMA1, PSMA2, PSMA5, PSMA6, PSMA7, PSMB1, PSMB4, PSMC1, PSMC3, PSMC5, PSMC6, PSMD1, PSMD11, PSMD12, PSMD13, PSMD14, PSMD2, PSMD3, PSMD6, PSMD7, PSMD8, RCJMB04_2j13, RCJMB04_6b22, RNF146, RPS27A, SMURF2, TNKS, TNKS2, UBA52, cpsmb7